# Kcnn4
Organism: Rattus norvegicus (translated from human by orthology)
Identifier: A1A5N3

Regulation collected from pathway and interaction resources:
A0A8I6B409 acts on Kcnn4 [CellTalkDB, Fantom5, HINT, HPRD, Lit-BM-17, iTALK; PMID 29724949, 10026195, 10880439]
Calm1 (Calmodulin-1) acts on Kcnn4 [CellTalkDB, Fantom5, HINT, HPRD, Lit-BM-17, iTALK; PMID 29724949, 10026195, 10880439]
Calm2 acts on Kcnn4 [CellTalkDB, Fantom5, HINT, HPRD, Lit-BM-17, iTALK; PMID 29724949, 10026195, 10880439]
Calm2-ps2 acts on Kcnn4 [CellTalkDB, Fantom5, HINT, HPRD, Lit-BM-17, iTALK; PMID 29724949, 10026195, 10880439]
Nme2 (Nucleoside diphosphate kinase B) activates Kcnn4 [PhosphoSite, SIGNOR, iPTMnet; PMID 17157250, 18796614]
Prkaca inhibits Kcnn4 [PhosphoSite, SIGNOR, iPTMnet; PMID 10617655, 25274816]
Signalling regulators without a cited paper, each activates Kcnn4: Mtmr6, Prkab1 [Wang]
A0A0G2JSI8 regulates transcription of Kcnn4 [HTRIdb; PMID 20610535]
Foxp3 regulates transcription of Kcnn4 [HTRIdb; PMID 20554955]
Binding partners, no direction known: Cftr [IntAct, Lit-BM-17; PMID 27092946]